Thiamine diphosphate biosynthesis in Aquisphaera giovannonii

Class: Cofactor biosynthesis. Proteins placed by automatic annotation (unreviewed entries).

Sub-pathway: thiamine phosphate from 4-amino-2-methyl-5-diphosphomethylpyrimidine and 4-methyl-5-(2-phosphoethyl)-thiazole
Step 1 of 1: thiamine phosphate synthase (EC 2.5.1.3). Genes: thiE (OJF2_58000, A0A5B9W9I0)
  2-(2-carboxy-4-methylthiazol-5-yl)ethyl phosphate + 4-amino-2-methyl-5-(diphosphooxymethyl)pyrimidine + 2 H(+) = thiamine phosphate + CO2 + diphosphate [RHEA:47848]
  4-methyl-5-(2-phosphooxyethyl)-thiazole + 4-amino-2-methyl-5-(diphosphooxymethyl)pyrimidine + H(+) = thiamine phosphate + diphosphate [RHEA:22328]
  2-[(2R,5Z)-2-carboxy-4-methylthiazol-5(2H)-ylidene]ethyl phosphate + 4-amino-2-methyl-5-(diphosphooxymethyl)pyrimidine + 2 H(+) = thiamine phosphate + CO2 + diphosphate [RHEA:47844]

Sub-pathway: thiamine diphosphate from thiamine phosphate
Step 1 of 1: thiamine-phosphate kinase (EC 2.7.4.16). Genes: thiL (OJF2_55860, A0A5B9WA90)
  thiamine phosphate + ATP = thiamine diphosphate + ADP [RHEA:15913]

Not placed at a step:
Member: phosphomethylpyrimidine synthase (EC 4.1.99.17). Genes: thiC (OJF2_21300, A0A5B9VZ10)
  5-amino-1-(5-phospho-beta-D-ribosyl)imidazole + S-adenosyl-L-methionine = 4-amino-2-methyl-5-(phosphooxymethyl)pyrimidine + CO + 5'-deoxyadenosine + formate + L-methionine + 3 H(+) [RHEA:24840]
Member: thiazole synthase (EC 2.8.1.10). Genes: thiG (OJF2_55290, A0A5B9W9K4)
  [ThiS sulfur-carrier protein]-C-terminal-Gly-aminoethanethioate + 2-iminoacetate + 1-deoxy-D-xylulose 5-phosphate = [ThiS sulfur-carrier protein]-C-terminal Gly-Gly + 2-[(2R,5Z)-2-carboxy-4-methylthiazol-5(2H)-ylidene]ethyl phosphate + 2 H2O + H(+) [RHEA:26297]
Other members. Genes: hcnC (OJF2_13640, A0A5B9VXN1)
